MapMan bin: Protein homeostasis > proteolysis > serine-type peptidase activities > chloroplast Clp-type protease complex > proteolytic core component ClpP1/3-6
Species: Lotus japonicus
Database: MapMan bin assignment (MapMan store resource 543)
Identifier: 19.4.2.9.1
Parent bin: Protein homeostasis > proteolysis > serine-type peptidase activities > chloroplast Clp-type protease complex

Genes assigned to this bin (5):
clpP lotjagi1g1v0544300 lotjagi2g1v0343400 lotjagi3g1v0506800 lotjagi5g1v0243900
